Cell wall organisation > pectin > rhamnogalacturonan II > biosynthesis > 1,3-alpha-D-xylosyltransferase
Acer truncatum, MapMan bin assignment (PLAZA 5.0)

Identifier: 21.3.3.1.1
Parent bin: Cell wall organisation > pectin > rhamnogalacturonan II > biosynthesis

Genes assigned to this bin (4):
Atru.chr4.1400 Atru.chr1.469 Atru.chr5.604 Atru.chr4.1409
